One subsystem of AGORA2 Numidum massiliense mt3, a genome-scale metabolic model of Numidum massiliense mt3, version 2.01: 12 reactions and 12 genes.
Reactions are grouped by the subsystem they have in other AGORA2 strains.

- D-Erythrose 4-phosphate + H2O + Phosphoenolpyruvate → 2-Dehydro-3-deoxy-D-arabino-heptonate 7-phosphate + phosphate in the cytoplasm. 3-deoxy-D-arabino-heptulosonate 7-phosphate synthetase (EC 4.1.2.15), encoded by (BN1247_RS01070 or BN1247_RS09945) and unknown genes.
- 2-Dehydro-3-deoxy-D-arabino-heptonate 7-phosphate → 3-Dehydroquinate + phosphate in the cytoplasm. 3-dehydroquinate synthase (EC 4.2.3.4), encoded by BN1247_RS06210.
- 3-Dehydroquinate → 3-Dehydroshikimate + H2O in the cytoplasm. 3-dehydroquinate dehydratase, irreversible (EC 4.2.1.10), encoded by BN1247_RS05550.
- 3-Dehydroshikimate + H+ + NADPH ⇌ NADP+ + Shikimate in the cytoplasm. shikimate dehydrogenase (EC 1.1.1.25), encoded by BN1247_RS03335.
- ATP + Shikimate → ADP + H+ + Shikimate 5-phosphate in the cytoplasm. shikimate kinase (EC 2.7.1.71), encoded by BN1247_RS05045.
- Phosphoenolpyruvate + Shikimate 5-phosphate ⇌ 5-O-(1-Carboxyvinyl)-3-phosphoshikimate + phosphate in the cytoplasm. 3-phosphoshikimate 1-carboxyvinyltransferase (EC 2.5.1.19), encoded by BN1247_RS04140.
- 5-O-(1-Carboxyvinyl)-3-phosphoshikimate → chorismate + phosphate in the cytoplasm. chorismate synthase (EC 4.2.3.5), encoded by BN1247_RS06205.
- chorismate → Prephenate in the cytoplasm. chorismate mutase (EC 5.4.99.5), encoded by BN1247_RS06215.
- L-Arogenate + Oxaloacetate ⇌ L-aspartate + Prephenate in the cytoplasm. L-arogenate:2-oxoglutarate aminotransferase (EC 2.6.1.57), encoded by BN1247_RS06345.
- H+ + Prephenate → CO2 + H2O + keto-phenylpyruvate in the cytoplasm. prephenate dehydratase (EC 4.2.1.51), encoded by BN1247_RS02920.
- 2-Oxoglutarate + L-phenylalanine ⇌ L-glutamate + keto-phenylpyruvate in the cytoplasm. Phenylalanine Transaminase (EC 2.6.1.1, 2.6.1.42, 2.6.1.5, 2.6.1.57, 2.6.1.58, 2.6.1.9), encoded by BN1247_RS06345 and BN1247_RS06345.
- H2O + NAD+ + phenylacetaldehyde → 2 H+ + NADH + phenylacetate in the cytoplasm. Phenylacetaldehyde:NAD+ Oxidoreductase Phenylalanine Metabolism Styrene Degradation (EC 1.2.1.5), encoded by BN1247_RS01740.

Subsystem: Phenylalanine metabolism